LPS lipid A biosynthesis in Nocardioides thalensis

Class: Bacterial outer membrane biogenesis. Proteins placed by automatic annotation (unreviewed entries).

Member: UDP-N-acetylglucosamine diphosphorylase (EC 2.7.7.23); glucosamine-1-phosphate N-acetyltransferase (EC 2.3.1.157). Genes: glmU (HNR19_003471, A0A853C971)
  N-acetyl-alpha-D-glucosamine 1-phosphate + UTP + H(+) = UDP-N-acetyl-alpha-D-glucosamine + diphosphate [RHEA:13509]
  alpha-D-glucosamine 1-phosphate + acetyl-CoA = N-acetyl-alpha-D-glucosamine 1-phosphate + CoA + H(+) [RHEA:13725]
